L-proline biosynthesis in Periconia macrospinosa

Class: Amino-acid biosynthesis. Proteins placed by automatic annotation (unreviewed entries).

Sub-pathway: L-glutamate 5-semialdehyde from L-glutamate
Step 2 of 2: glutamate-5-semialdehyde dehydrogenase (EC 1.2.1.41). Genes: DM02DRAFT_614260 (A0A2V1DUG6)
  L-glutamate 5-semialdehyde + phosphate + NADP(+) = L-glutamyl 5-phosphate + NADPH + H(+) [RHEA:19541]

Sub-pathway: L-glutamate 5-semialdehyde from L-ornithine
Step 1 of 1: ornithine aminotransferase (EC 2.6.1.13). Genes: DM02DRAFT_672101 (A0A2V1DSM4)
  a 2-oxocarboxylate + L-ornithine = L-glutamate 5-semialdehyde + an L-alpha-amino acid [RHEA:13877]

Sub-pathway: L-proline from L-glutamate 5-semialdehyde
Step 1 of 1: pyrroline-5-carboxylate reductase (EC 1.5.1.2). Genes: DM02DRAFT_541402 (A0A2V1D5Z6), DM02DRAFT_610582 (A0A2V1E676)
  L-proline + NADP(+) = (S)-1-pyrroline-5-carboxylate + NADPH + 2 H(+) [RHEA:14109]
